Acetyl-CoA biosynthesis in Mannheimia varigena USDA-ARS-USMARC-1296

Class: Metabolic intermediate biosynthesis. Proteins placed by automatic annotation (unreviewed entries).

Sub-pathway: acetyl-CoA from acetate
Step 1 of 2: acetate kinase (EC 2.7.2.1). Genes: ackA (X808_10430, W0QAJ0)
  acetate + ATP = acetyl phosphate + ADP [RHEA:11352]
Step 2 of 2: phosphate acetyltransferase (EC 2.3.1.8). Genes: X808_10420 (W0QCI7)
  acetyl-CoA + phosphate = acetyl phosphate + CoA [RHEA:19521]
